# Amino acid metabolism > degradation > gamma-aminobutyrate (GABA) > gamma-aminobutyric acid pyruvate transaminase

Organism: Davidia involucrata
Source: MapMan bin assignment (PLAZA 5.0)

Genes assigned to this bin (2):
- Dinv18426
- Dinv24691

Identifier: 4.2.2.1
Parent bin: Amino acid metabolism > degradation > gamma-aminobutyrate (GABA)
